# Amino acid metabolism > glutamate group amino acid biosynthesis > glutamate-derived amino acids > arginine > carbamoyl phosphate synthetase heterodimer > large subunit

Organism: Oryza sativa Japonica Group
Source: MapMan bin assignment (MapMan store resource 541)

Genes assigned to this bin (1):
- LOC4326346 (carbamoyl-phosphate synthase large chain, chloroplastic-like)

Identifier: 4.1.1.2.1.1
Parent bin: Amino acid metabolism > glutamate group amino acid biosynthesis > glutamate-derived amino acids > arginine > carbamoyl phosphate synthetase heterodimer
